A0A3L6FZE4
Organism: Zea mays

Receptors in cell-cell communication lists:
A0A1D6E610: listed by PlantPhoneDB; from orthologs
A0A1D6E615: listed by PlantPhoneDB; from orthologs
A0A1D6L824: listed by PlantPhoneDB; from orthologs
A0A317YDP4: listed by PlantPhoneDB; from orthologs
A0A317YGZ7: listed by PlantPhoneDB; from orthologs
A0A3L6DCB3: listed by PlantPhoneDB; from orthologs
A0A3L6DCT9: listed by PlantPhoneDB; from orthologs
A0A3L6DIG4: listed by PlantPhoneDB; from orthologs
A0A3L6EN50: listed by PlantPhoneDB; from orthologs
A0A3L6F8V5: listed by PlantPhoneDB; from orthologs
A0A3L6FSD5: listed by PlantPhoneDB; from orthologs
A0A3L6FYS1: listed by PlantPhoneDB; from orthologs
A0A3L6FZ42: listed by PlantPhoneDB; from orthologs
A0A3L6G2Z7: listed by PlantPhoneDB; from orthologs
B4F8T7: listed by PlantPhoneDB; from orthologs
B6SYA6: listed by PlantPhoneDB; from orthologs
C0P4E2: listed by PlantPhoneDB; from orthologs
C0PH58: listed by PlantPhoneDB; from orthologs
C4J0D3: listed by PlantPhoneDB; from orthologs
LOC100191439: listed by PlantPhoneDB; from orthologs
LOC100193715: listed by PlantPhoneDB; from orthologs
LOC100281741: listed by PlantPhoneDB; from orthologs
LOC103633057: listed by PlantPhoneDB; from orthologs
LOC103639167: listed by PlantPhoneDB; from orthologs
LOC103645929: listed by PlantPhoneDB; from orthologs
LOC103646216: listed by PlantPhoneDB; from orthologs
WAK17 (Wall-associated receptor kinase 17): listed by PlantPhoneDB; from orthologs